One subsystem of EMBL GEMs Halanaerobium salsuginis ATCC 51327, a genome-scale metabolic model of Halanaerobium salsuginis ATCC 51327: 3 reactions and 2 genes.
The model file names no subsystems; reactions are grouped by the subsystem or pathway that their identifiers have in BiGG, VMH, KEGG or MetaCyc, so a group may be only a fragment of its pathway.

1. Dehydrogluconokinase, EC 2.7.1.13
   ATP + 2 H+ + 2-Dehydro-D-gluconate -> ADP + 6-Phospho-2-dehydro-D-gluconate  (cytosol)
   Genes: WP_089862433.1

2. Phosphogluconate 2 dehydrogenase, EC 1.1.1.43
   NADPH + 6-Phospho-2-dehydro-D-gluconate <-> 6-Phospho-D-gluconate + 2 H+ + NADP+  (cytosol)
   Genes: WP_089862798.1

3. GADktpp, EC 1.1.99.3
   FAD [cytosol] + D-Gluconate [periplasm] <-> FADH2 [cytosol] + 2-Dehydro-D-gluconate [periplasm]

Subsystem: Glycolysis